Organism: Solanum lycopersicum
Source: MapMan bin assignment (MapMan store resource 539)

Genes assigned to this bin (4):
Solyc05g055210 Solyc07g006130 Solyc11g006660 Solyc12g010520

MapMan bin: RNA processing > RNA homeostasis > NMD Nonsense-Mediated Decay > eRF1-eRF3 aberrant mRNA detection complex > component eRF1
Identifier: 16.4.6.1.1
Parent bin: RNA processing > RNA homeostasis > NMD Nonsense-Mediated Decay > eRF1-eRF3 aberrant mRNA detection complex
